A KEGG organism pathway
Organism: Kluyvera genomosp. 3 (Prokaryotes > Bacteria > Enterobacteria > Kluyvera)
Projected from a reference pathway through KEGG orthologs, so not all of it need apply to this organism.
Only part of this genome's gene assignments is listed here.

Genes:
- gap (GY169_10985): (GenBank) type I glyceraldehyde-3-phosphate dehydrogenase [K00134; EC 1.2.1.12]
- gapA (GY169_14160): (GenBank) glyceraldehyde-3-phosphate dehydrogenase [K00134; EC 1.2.1.12]
- sctI (GY169_10325): type III secretion system protein [K22487]

Name of this pathway: Pathogenic Escherichia coli infection - Kluyvera genomosp. 3
KEGG pathway kgn05130
Class: Human Diseases > Infectious disease: bacterial
